Organism: Bos taurus

Ligands in cell-cell communication lists:
1. CCK (Cholecystokinin): listed by ConnectomeDB2025; inferred from the human pair; PMID 10438490, 12695525, 15001692, 15068617, 15520004, 7681836, 8349705
2. GAST (Gastrin): listed by ConnectomeDB2025; inferred from the human pair; PMID 7681836, 8349705

Receptor: CCKBR
Protein name: Gastrin/cholecystokinin type B receptor